Carbohydrate-active enzymes of one genome, by CAZy family (locus or protein name [GenBank protein]).
Glycoside Hydrolases (GH) in 35 proteins; GlycosylTransferases (GT) in 27 proteins; Carbohydrate Esterases (CE) in 5 proteins; Carbohydrate-Binding Modules (CBM) in 4 proteins

GH1 (1): TPCV302_17030 (fragment) [BDY02311.1]
GH2 (4): TPCV302_06010 (fragment) [BDY01209.1]; TPCV302_15940 [BDY02202.1]; TPCV302_22790 (LacZ) [BDY02887.1]; TPCV302_06000 (fragment) [BDY01208.1]
GH3 (2): TPCV302_22170 [BDY02825.1]; TPCV302_15470 [BDY02155.1]
GH4 (1): TPCV302_06750 [BDY01283.1]
GH5 (2): TPCV302_20480 [BDY02656.1]; TPCV302_03190 [BDY00927.1]
GH13 (7): TPCV302_16730 [BDY02281.1]; TPCV302_16740 (Glge2) [BDY02282.1]; TPCV302_12040 [BDY01812.1]; TPCV302_21980 [BDY02806.1]; TPCV302_08200 [BDY01428.1]; TPCV302_08190 [BDY01427.1]; TPCV302_14550 [BDY02063.1]
GH20 (1): TPCV302_06800 [BDY01288.1]
GH31 (2): TPCV302_05990 (fragment) [BDY01207.1]; TPCV302_20460 [BDY02654.1]
GH33 (1): TPCV302_21660 [BDY02774.1]
GH38 (2): TPCV302_20470 [BDY02655.1]; TPCV302_06760 [BDY01284.1]
GH43 (1): TPCV302_05690 [BDY01177.1]
GH51 (2): TPCV302_05740 (fragment) [BDY01182.1]; TPCV302_05750 (fragment) [BDY01183.1]
GH65 (1): TPCV302_16680 [BDY02276.1]
GH77 (1): TPCV302_22620 (MalQ) [BDY02870.1]
GH112 (1): TPCV302_15860 [BDY02194.1]
GH125 (1): TPCV302_06790 [BDY01287.1]
GH184 (1): TPCV302_12330 [BDY01841.1]
GHnc (1): TPCV302_20780 [BDY02686.1]
GT2 (5): TPCV302_08070 [BDY01415.1]; TPCV302_17750 [BDY02383.1]; TPCV302_22720 [BDY02880.1]; TPCV302_08090 [BDY01417.1]; TPCV302_22770 (ExoA) (fragment) [BDY02885.1]
GT4 (11): TPCV302_12390 [BDY01847.1]; TPCV302_07610 [BDY01369.1]; TPCV302_12770 [BDY01885.1]; TPCV302_07500 [BDY01358.1]; TPCV302_20840 [BDY02692.1]; TPCV302_08130 [BDY01421.1]; TPCV302_07350 (WbmA) [BDY01343.1]; TPCV302_00370 (MgtA) [BDY00645.1]; TPCV302_07530 (WbpH) [BDY01361.1]; TPCV302_08060 [BDY01414.1]; TPCV302_00660 [BDY00674.1]
GT4+GT4 (1): TPCV302_08120 [BDY01420.1]
GT20 (1): TPCV302_15140 (OtsA) [BDY02122.1]
GT28 (1): TPCV302_13640 (MurG) [BDY01972.1]
GT35 (1): TPCV302_06930 [BDY01301.1]
GT39 (1): TPCV302_11140 [BDY01722.1]
GT51 (2): TPCV302_03880 [BDY00996.1]; TPCV302_07290 [BDY01337.1]
GT87 (1): TPCV302_12840 (fragment) [BDY01892.1]
GT119 (2): TPCV302_07870 [BDY01395.1]; TPCV302_13630 [BDY01971.1]
GTnc (1): TPCV302_07310 [BDY01339.1]
CE4 (3): TPCV302_09840 [BDY01592.1]; TPCV302_03810 [BDY00989.1]; TPCV302_03850 [BDY00993.1]
CE7 (1): TPCV302_08780 [BDY01486.1]
CE9 (1): TPCV302_10720 (NagA) [BDY01680.1]
CBM48+GH13 (3): TPCV302_04400 (Glgb_1) [BDY01048.1]; TPCV302_16710 (Glgb_2) [BDY02279.1]; TPCV302_16750 [BDY02283.1]
CBM50+CBM50 (1): TPCV302_06540 [BDY01262.1]

Together, these records describe Cutibacterium avidum TP-CV302.